L-cysteine biosynthesis in Vreelandella arcis

Class: Amino-acid biosynthesis. Proteins placed by automatic annotation (unreviewed entries).

Sub-pathway: L-cysteine from L-serine
Step 1 of 2: serine O-acetyltransferase (EC 2.3.1.30). Genes: SAMN04487951_10580 (A0A1H0BGB0)
  L-serine + acetyl-CoA = O-acetyl-L-serine + CoA [RHEA:24560]
Step 2 of 2: cysteine synthase (EC 2.5.1.47). Genes: SAMN04487951_103239 (A0A1G9ZSP4)
  O-acetyl-L-serine + hydrogen sulfide = L-cysteine + acetate [RHEA:14829]
